106648.100 (emmamglass/ProbioticsAndWomensHealth): Arachidonic acid metabolism
Organism: Acinetobacter bereziniae
7 reactions and 4 genes.
The model file names no subsystems; reactions are grouped by the subsystem or pathway that their identifiers have in BiGG, VMH, KEGG or MetaCyc, so a group may be only a fragment of its pathway.
Gene identifiers with a prefix, such as aber:BSR55_09030, appear to be sequence matches in KEGG and can belong to other species.

1. Glutathione: 15-HPETE oxidoreductase (rxn04841_c), EC 1.11.1.9
   15(S)-HPETE + 2 GSH => Oxidized glutathione + 15(S)-HETE + H2O  (cytosol)
   Genes: aber:BSR55_09030 or aber:BSR55_00880

2. Glutathione: 5-HPETE oxidoreductase (rxn04840_c), EC 1.11.1.9
   5(S)-HPETE + 2 GSH => 5-HETE + H2O + Oxidized glutathione  (cytosol)
   Genes: aber:BSR55_09030 or aber:BSR55_00880

3. 5,6-EET hydrolase (rxn04914_c), EC 3.3.2.10
   5,6-DHET => 5,6-EET + H2O  (cytosol)
   Genes: sch:Sphch_3450

4. 11,12-EET hydrolase (rxn04912_c), EC 3.3.2.10
   11,12-DHET => 11,12-EET + H2O  (cytosol)
   Genes: sch:Sphch_3450

5. 8,9-EET hydrolase (rxn04913_c), EC 3.3.2.10
   8,9-DHET => 8,9-EET + H2O  (cytosol)
   Genes: sch:Sphch_3450

6. 14,15-EET hydrolase (rxn04911_c), EC 3.3.2.10
   14,15-DHET => 14,15-EET + H2O  (cytosol)
   Genes: sch:Sphch_3450

7. Prostaglandin-E Synthase (rxn33377_c), EC 5.3.99.3
   Prostaglandin H2 <=> Dinoprostone  (cytosol)
   Genes: aber:BSR55_06825